Clusters of the STRING functional association network
Organism: Elizabethkingia meningoseptica

Mixed, incl. GAF-like domain superfamily, and ABC-2 family transporter protein: AQX11168.1, AQX11169.1, AQX11170.1, AQX14291.1, AQX13232.1, AQX14081.1, AQX14082.1
Mixed, incl. Virulence factor BrkB, and Outer membrane protein beta-barrel domain: AQX10944.1, AQX11096.1, AQX11097.1, AQX14163.1, AQX11287.1, AQX13038.1, AQX13888.1
Mostly uncharacterized, incl. Response to lipid, and Flavodoxin-like fold: AQX10897.1, AQX10898.1, AQX10922.1, AQX11158.1, AQX11344.1, AQX12236.1, AQX12361.1, AQX12362.1, AQX14246.1, AQX14338.1, AQX14140.1, AQX14141.1, AQX14142.1, AQX14372.1, AQX14143.1
Mixed, incl. Response to lipid, and Di-c-type haem protein, MauG/cytochrome c peroxidase: AQX10922.1, AQX11158.1, AQX11344.1, AQX12236.1, AQX14338.1, AQX14140.1, AQX14141.1, AQX14142.1, AQX14372.1, AQX14143.1
Mixed, incl. Response to lipid, and Di-c-type haem protein, MauG/cytochrome c peroxidase: AQX14140.1, AQX14141.1, AQX14142.1, AQX14372.1, AQX14143.1
Mixed, incl. Flavodoxin-like fold, and Nitronate monooxygenase: AQX10897.1, AQX10898.1, AQX12361.1, AQX12362.1, AQX14246.1
Mixed, incl. Major facilitator superfamily, and Lipid degradation: AQX11466.1, AQX14185.1, AQX11467.1, AQX12842.1, AQX12843.1, BBD35_11335, AQX13018.1, AQX13158.1, AQX13159.1, AQX13325.1, AQX13326.1, AQX13611.1, AQX13612.1, AQX13613.1, AQX13616.1, AQX13617.1, AQX13898.1
Mixed, incl. Major facilitator superfamily, and Ketone catabolic process: AQX11466.1, AQX14185.1, AQX11467.1, AQX12842.1, AQX12843.1, BBD35_11335, AQX13158.1, AQX13159.1, AQX13325.1, AQX13326.1
Major Facilitator Superfamily, and Ketone catabolic process: AQX11466.1, AQX14185.1, AQX11467.1, AQX13325.1, AQX13326.1
Mixed, incl. Transmembrane secretion effector, and Sugar (and other) transporter: AQX12842.1, AQX12843.1, BBD35_11335, AQX13158.1, AQX13159.1
Mixed, incl. Drug resistance transporter EmrB-like, and Lipid degradation: AQX13018.1, AQX13611.1, AQX13612.1, AQX13613.1, AQX13616.1, AQX13617.1, AQX13898.1
Primosome, and DDH domain: AQX12059.1, AQX12173.1, AQX13184.1, priA, dnaG
Mostly uncharacterized, incl. Solute:proton antiporter activity, and Aminopeptidase: AQX10911.1, AQX11694.1, AQX11695.1, AQX11696.1, AQX11697.1, AQX11698.1, AQX11700.1, AQX11933.1, AQX11934.1, AQX11935.1, AQX11936.1, AQX11937.1, AQX11938.1, AQX11939.1, AQX12098.1, AQX12492.1, AQX12559.1, AQX12561.1, trmH, AQX12804.1, AQX12876.1, AQX12877.1, AQX12878.1, AQX12880.1, AQX12881.1, AQX12882.1, AQX12883.1, blaB4, AQX12935.1, AQX13029.1, AQX13030.1, AQX13031.1, AQX13032.1, AQX13033.1, AQX13034.1, AQX13035.1, AQX13037.1, AQX13191.1, AQX13192.1, AQX13288.1, AQX13289.1, AQX13558.1, AQX13559.1, AQX13683.1, AQX13684.1, AQX13685.1, AQX13686.1, AQX13783.1, AQX14111.1, AQX14112.1
Mostly uncharacterized, incl. ArsC family, and Aminopeptidase: AQX10911.1, AQX11694.1, AQX11695.1, AQX11696.1, AQX12098.1, AQX12492.1, AQX12559.1, AQX12561.1, trmH, AQX12804.1, AQX12876.1, AQX12877.1, AQX12878.1, AQX12880.1, AQX12881.1, AQX12882.1, AQX12883.1, blaB4, AQX12935.1, AQX13029.1, AQX13030.1, AQX13031.1, AQX13032.1, AQX13033.1, AQX13034.1, AQX13035.1, AQX13037.1, AQX13191.1, AQX13192.1, AQX13288.1, AQX13289.1, AQX13558.1, AQX13559.1, AQX13783.1, AQX14111.1, AQX14112.1
Mostly uncharacterized, incl. Peptidase S46, and Cell adhesion: AQX10911.1, AQX12098.1, AQX12492.1, AQX12559.1, AQX12561.1, trmH, AQX12804.1, AQX12876.1, AQX12877.1, AQX12878.1, AQX12880.1, AQX12881.1, AQX12882.1, AQX12883.1, blaB4, AQX12935.1, AQX13029.1, AQX13030.1, AQX13031.1, AQX13032.1, AQX13033.1, AQX13034.1, AQX13035.1, AQX13288.1, AQX13289.1, AQX13783.1, AQX14111.1, AQX14112.1
Mostly uncharacterized, incl. Peptidase S46, and Cell adhesion: AQX10911.1, AQX12098.1, AQX12492.1, AQX12804.1, AQX13029.1, AQX13030.1, AQX13031.1, AQX13032.1, AQX13033.1, AQX13034.1, AQX13035.1, AQX13288.1, AQX13289.1, AQX13783.1, AQX14111.1, AQX14112.1
Mixed, incl. PHM/PNGase F domain superfamily, and Glycoside hydrolase 123, N-terminal domain: AQX10911.1, AQX12492.1, AQX13029.1, AQX13030.1, AQX13031.1
Mixed, incl. Peptidase S46, and Cell adhesion: AQX12098.1, AQX12804.1, AQX13288.1, AQX13289.1, AQX13783.1, AQX14111.1, AQX14112.1
Mixed, incl. Peptidase family S66, and Periplasm: AQX12880.1, AQX12881.1, AQX12882.1, AQX12883.1, blaB4
ArsC family, and Adaptive Immune System: AQX13037.1, AQX13191.1, AQX13192.1, AQX13558.1, AQX13559.1
Mixed, incl. Solute:proton antiporter activity, and Peptidase S46: AQX11697.1, AQX11698.1, AQX11700.1, AQX11933.1, AQX11934.1, AQX11935.1, AQX11936.1, AQX11937.1, AQX11938.1, AQX11939.1, AQX13683.1, AQX13684.1, AQX13685.1, AQX13686.1
Mixed, incl. Peptidase S46, and AF2212/PG0164-like superfamily: AQX11933.1, AQX11934.1, AQX11935.1, AQX11936.1, AQX11937.1, AQX11938.1, AQX11939.1
Mixed, incl. DNA/RNA polymerase superfamily, and RecQ zinc-binding: AQX10919.1, recA, rnhB, AQX11416.1, AQX11684.1, AQX12058.1, dinB, AQX13106.1, AQX13829.1, polA, AQX13884.1, AQX14023.1
Mostly uncharacterized, incl. Tetratricopeptide repeat, and Peptidase M4/M1, CTD superfamily: AQX10947.1, AQX11050.1, AQX11051.1, AQX11052.1, AQX11053.1, AQX11054.1, AQX14252.1, AQX12738.1, AQX12739.1, AQX14272.1, AQX12740.1, AQX12741.1, AQX13414.1, AQX13415.1, AQX13483.1, AQX13484.1, AQX13485.1, AQX13486.1, AQX13688.1, AQX13689.1, AQX13690.1, AQX13778.1, AQX13779.1, AQX13781.1, AQX13782.1, AQX14146.1, AQX14373.1, AQX14147.1
Mixed, incl. Peptidase M4/M1, CTD superfamily, and Protein of unknown function DUF2975: AQX11050.1, AQX11051.1, AQX11052.1, AQX11053.1, AQX11054.1, AQX13483.1, AQX13484.1, AQX13485.1, AQX13486.1, AQX13688.1, AQX13689.1, AQX13690.1, AQX14146.1, AQX14373.1, AQX14147.1
Mixed, incl. Protein of unknown function DUF2975, and GIY-YIG catalytic domain: AQX11050.1, AQX11051.1, AQX11052.1, AQX11053.1, AQX11054.1
DNA-directed DNA polymerase, and DNA recombination and repair protein RecA-like, ATP-binding domain: recA, AQX11684.1, dinB, polA, AQX13884.1
Mixed, incl. Transcription regulators MarR/SlyA-like, and Tetratricopeptide repeat: AQX13483.1, AQX13484.1, AQX13485.1, AQX13486.1, AQX14146.1, AQX14373.1, AQX14147.1
Mostly uncharacterized, incl. Siderophore-interacting protein, and Predicted membrane protein (DUF2306): AQX10947.1, AQX14252.1, AQX12738.1, AQX12739.1, AQX14272.1, AQX12740.1, AQX12741.1, AQX13414.1, AQX13415.1, AQX13781.1, AQX13782.1
Mixed, incl. Tetratricopeptide repeat, and CAAX-box protein maturation: AQX10947.1, AQX14252.1, AQX13414.1, AQX13415.1, AQX13781.1, AQX13782.1
Mixed, incl. Siderophore-interacting protein, and Predicted membrane protein (DUF2306): AQX12738.1, AQX12739.1, AQX14272.1, AQX12740.1, AQX12741.1
Mostly uncharacterized, incl. Activator of Hsp90 ATPase homolog 1-like protein, and PhnB-like: AQX11194.1, AQX11195.1, AQX11982.1, AQX12772.1, AQX12773.1, AQX12774.1, AQX12775.1, AQX13045.1, AQX13046.1, AQX13047.1, AQX13048.1, AQX13049.1, AQX13050.1, AQX13051.1, AQX13052.1, AQX13167.1, AQX13168.1, AQX13169.1, AQX13331.1, AQX13332.1, AQX13333.1, AQX13334.1, AQX13335.1, AQX13337.1, AQX13338.1, AQX13339.1, AQX13340.1, AQX14311.1, AQX13341.1, AQX13342.1, AQX13343.1, AQX13745.1, AQX13776.1, AQX13777.1, AQX13930.1, AQX13931.1, AQX13932.1, AQX13933.1, AQX13934.1
Mixed, incl. Activator of Hsp90 ATPase homolog 1-like protein, and PhnB-like: AQX11194.1, AQX11195.1, AQX11982.1, AQX13045.1, AQX13046.1, AQX13047.1, AQX13048.1, AQX13049.1, AQX13050.1, AQX13051.1, AQX13052.1, AQX13167.1, AQX13168.1, AQX13169.1, AQX13331.1, AQX13332.1, AQX13333.1, AQX13334.1, AQX13335.1, AQX13337.1, AQX13338.1, AQX13339.1, AQX13340.1, AQX14311.1, AQX13341.1, AQX13342.1, AQX13343.1, AQX13745.1, AQX13934.1
Mixed, incl. HTH ArsR-type DNA-binding domain, and DoxX family: AQX11982.1, AQX13331.1, AQX13332.1, AQX13333.1, AQX13334.1, AQX13335.1, AQX13337.1, AQX13338.1, AQX13339.1, AQX13340.1, AQX14311.1, AQX13341.1, AQX13342.1, AQX13343.1, AQX13934.1
Mixed, incl. HTH ArsR-type DNA-binding domain, and Phosphotyrosine protein phosphatase I superfamily: AQX13335.1, AQX13337.1, AQX13338.1, AQX13339.1, AQX13340.1
Mixed, incl. DoxX family, and HTH ArsR-type DNA-binding domain: AQX11982.1, AQX13331.1, AQX13332.1, AQX13333.1, AQX13334.1, AQX13934.1
PhnB-like, and Activator of Hsp90 ATPase homolog 1-like protein: AQX13045.1, AQX13046.1, AQX13047.1, AQX13048.1, AQX13049.1, AQX13050.1, AQX13051.1, AQX13052.1, AQX13167.1, AQX13745.1
Activator of Hsp90 ATPase homolog 1-like protein, and DoxX-like family: AQX13048.1, AQX13049.1, AQX13050.1, AQX13051.1, AQX13052.1
Mixed, incl. Bestrophin-like, and DeoR-type HTH domain: AQX13776.1, AQX13777.1, AQX13930.1, AQX13931.1, AQX13932.1, AQX13933.1
Mixed, incl. GLPGLI family protein, and Penicillinase repressor: AQX10902.1, AQX10915.1, AQX14167.1, AQX11134.1, AQX11135.1, AQX11136.1, AQX11137.1, AQX11474.1, AQX11712.1, AQX11724.1, AQX11777.1, AQX11778.1, AQX11800.1, AQX11801.1, AQX11802.1, AQX11803.1, AQX11804.1, AQX11805.1, AQX11862.1, AQX11863.1, AQX14212.1, AQX11896.1, AQX14237.1, AQX12601.1, AQX12602.1, AQX12603.1, AQX12604.1, AQX12606.1, AQX12751.1, AQX12752.1, AQX12753.1, AQX12754.1, AQX12755.1, AQX12756.1, AQX12757.1, AQX14292.1, AQX14293.1, AQX13302.1, AQX13336.1, AQX13416.1, AQX13417.1, AQX13418.1, AQX13439.1, AQX13458.1, AQX13459.1, AQX13460.1, AQX13461.1, AQX13462.1, AQX13463.1, AQX13464.1, AQX13465.1, AQX14366.1, prmA, AQX14061.1, AQX14063.1, AQX14064.1, AQX14149.1, AQX14150.1
